# DNA replication - Rhizobium rhizogenes K84
KEGG pathway ara03030
Organism: Rhizobium rhizogenes K84 (Prokaryotes > Bacteria > Alphaproteobacteria > Rhizobium)
The steps and any description are KEGG's general ones. This genome's genes are matched to them by orthology.
Class: Genetic Information Processing > Replication and repair

## Genes
  dnaQ (Arad_0004): DNA polymerase III, epsilon subunit [K02342; EC 2.7.7.7]
  Arad_7787: polymerase epsilon subunit protein [K02342; EC 2.7.7.7]
  dnaEch1 (Arad_1876): DNA polymerase III alpha subunit protein [K02337; EC 2.7.7.7]
  dnaX (Arad_0186): DNA polymerase III [K02343; EC 2.7.7.7]
  holB (Arad_2420): DNA polymerase III delta prime subunit protein [K02341; EC 2.7.7.7]
  holA (Arad_4937): DNA polymerase III, delta subunit [K02340; EC 2.7.7.7]
  Arad_1688: DNA polymerase III [K02339; EC 2.7.7.7]
  dnaN (Arad_0542): DNA polymerase III, beta subunit [K02338; EC 2.7.7.7]
  dnaB (Arad_1646): replicative DNA helicase protein [K02314; EC 5.6.2.3]
  dnaG (Arad_3123): DNA primase protein [K02316; EC 2.7.7.101]
  ssb (Arad_2379): single-strand DNA binding protein [K03111]
  rnhA (Arad_1246): ribonuclease H protein [K03469; EC 3.1.26.4]
  Arad_4988: hypothetical protein [K03469; EC 3.1.26.4]
  rnhB (Arad_1124): ribonuclease HII protein [K03470; EC 3.1.26.4]
  polA (Arad_0271): DNA-directed DNA polymerase [K02335; EC 2.7.7.7]
  ligA (Arad_2980): DNA ligase, NAD-dependent [K01972; EC 6.5.1.2]
